1,4-dihydroxy-2-naphthoate biosynthesis in Sulfobacillus harzensis

Class: Quinol/quinone metabolism. Proteins placed by automatic annotation (unreviewed entries).

Sub-pathway: 1,4-dihydroxy-2-naphthoate from chorismate
Step 2 of 7: 2-succinyl-5-enolpyruvyl-6-hydroxy-3-cyclohexene-1-carboxylic-acid synthase (EC 2.2.1.9). Genes: menD (HIJ39_13685, A0A7Y0L5L2)
  isochorismate + 2-oxoglutarate + H(+) = 5-enolpyruvoyl-6-hydroxy-2-succinyl-cyclohex-3-ene-1-carboxylate + CO2 [RHEA:25593]
Step 3 of 7: 2-succinyl-6-hydroxy-2,4-cyclohexadiene-1-carboxylate synthase (EC 4.2.99.20). Genes: menH (HIJ39_13680, A0A7Y0L504)
  5-enolpyruvoyl-6-hydroxy-2-succinyl-cyclohex-3-ene-1-carboxylate = (1R,6R)-6-hydroxy-2-succinyl-cyclohexa-2,4-diene-1-carboxylate + pyruvate [RHEA:25597]
Step 5 of 7: o-succinylbenzoate--CoA ligase (EC 6.2.1.26). Genes: menE (HIJ39_13670, A0A7Y0Q4M5)
  2-succinylbenzoate + ATP + CoA = 2-succinylbenzoyl-CoA + AMP + diphosphate [RHEA:17009]
Step 6 of 7: 1,4-dihydroxy-2-naphthoyl-CoA synthase (EC 4.1.3.36). Genes: menB (HIJ39_13675, A0A7Y0Q3H2)
  2-succinylbenzoyl-CoA + H(+) = 1,4-dihydroxy-2-naphthoyl-CoA + H2O [RHEA:26562]

Not placed at a step:
Other members. Genes: menC (HIJ39_07180, A0A7Y0L365)
